Nicotinate and nicotinamide metabolism - Martelella lutilitoris
KEGG pathway mlut00760
Organism: Martelella lutilitoris (Prokaryotes > Bacteria > Alphaproteobacteria > Martelella)
Genes are placed on KEGG's reference pathway by orthology. The organism may not use every step.
Class: Metabolism > Metabolism of cofactors and vitamins

NAD biosynthesis, aspartate => quinolinate => NAD (module M00115, complete in this genome)
(1) L-Aspartate => Iminoaspartate. L-Aspartate + Oxygen <=> Iminoaspartate + Hydrogen peroxide (R00481, EC 1.4.3.16). Catalysed by L-aspartate oxidase: JET14_20590.
(2) Iminoaspartate => Quinolinate. Quinolinate + 2 H2O + Orthophosphate <=> Iminoaspartate + Glycerone phosphate (R04292, EC 2.5.1.72). Catalysed by quinolinate synthase: nadA (JET14_20595).
(3) Quinolinate => Nicotinate D-ribonucleotide. Nicotinate D-ribonucleotide + Diphosphate + CO2 <=> Quinolinate + 5-Phospho-alpha-D-ribose 1-diphosphate (R03348, EC 2.4.2.19). Catalysed by nicotinate-nucleotide pyrophosphorylase (carboxylating): JET14_20585.
(4) Nicotinate D-ribonucleotide <=> Deamino-NAD+. ATP + Nicotinate D-ribonucleotide <=> Diphosphate + Deamino-NAD+ (R03005, EC 2.7.7.18). Catalysed by nicotinate-nucleotide adenylyltransferase: JET14_18040.
(5) Deamino-NAD+ => NAD+. ATP + Deamino-NAD+ + Ammonia <=> AMP + Diphosphate + NAD+ (R00189, EC 6.3.1.5). Catalysed by NAD+ synthase: JET14_11700.

Further reactions
* Succinate semialdehyde => Succinate. Succinate semialdehyde + NAD+ + H2O <=> Succinate + NADH + H+ (R00713, EC 1.2.1.16). Catalysed by succinate-semialdehyde dehydrogenase / glutarate-semialdehyde dehydrogenase: JET14_03355, JET14_17385, JET14_22120.
* Succinate semialdehyde => Succinate. Succinate semialdehyde + NADP+ + H2O <=> Succinate + NADPH + H+ (R00714, EC 1.2.1.16, 1.2.1.79). Catalysed by succinate-semialdehyde dehydrogenase / glutarate-semialdehyde dehydrogenase: JET14_03355, JET14_17385, JET14_22120.
* Nicotinate D-ribonucleotide <=> Nicotinate. Nicotinate D-ribonucleotide + Diphosphate + ADP + Orthophosphate <=> Nicotinate + 5-Phospho-alpha-D-ribose 1-diphosphate + ATP + H2O + H+ (R01724, EC 6.3.4.21). Catalysed by nicotinate phosphoribosyltransferase: pncB (JET14_01310).
* Nicotinate D-ribonucleotide => Nicotinate D-ribonucleoside. Nicotinate D-ribonucleotide + H2O <=> Nicotinate D-ribonucleoside + Orthophosphate (R03346, EC 3.1.3.5). Catalysed by 5'/3'-nucleotidase: surE (JET14_07900); 5'-nucleotidase / UDP-sugar diphosphatase: JET14_04050.
* Nicotinate D-ribonucleoside <=> Nicotinate. Nicotinate D-ribonucleoside + Orthophosphate <=> Nicotinate + alpha-D-Ribose 1-phosphate + H+ (R02295, EC 2.4.2.1). Catalysed by purine-nucleoside phosphorylase: JET14_03420.
* Deamino-NAD+ => Nicotinate D-ribonucleotide. Deamino-NAD+ + H2O <=> AMP + Nicotinate D-ribonucleotide (R03004, EC 3.6.1.22, 3.6.1.9). Catalysed by NAD+ diphosphatase: nudC (JET14_16545); nucleoside triphosphate diphosphatase: mazG (JET14_09385).
* Nicotinamide => Nicotinate. Nicotinamide + H2O <=> Nicotinate + Ammonia (R01268, EC 3.5.1.19). Catalysed by nicotinamidase/pyrazinamidase: pncA (JET14_14890).
* NAD+ => Nicotinamide D-ribonucleotide. NAD+ + H2O <=> AMP + Nicotinamide D-ribonucleotide (R00103, EC 3.6.1.22, 3.6.1.9). Catalysed by NAD+ diphosphatase: nudC; nucleoside triphosphate diphosphatase: mazG.
* Nicotinamide D-ribonucleotide <=> NAD+. ATP + Nicotinamide D-ribonucleotide <=> Diphosphate + NAD+ (R00137, EC 2.7.7.18). Catalysed by nicotinate-nucleotide adenylyltransferase: JET14_18040.
* NAD+ => NADP+. ATP + NAD+ <=> ADP + NADP+ (R00104, EC 2.7.1.23). Catalysed by NAD+ kinase: JET14_12350.
* NAD+ <=> NADP+. NADPH + NAD+ <=> NADP+ + NADH (R00112, EC 1.6.1.1). Catalysed by NAD(P) transhydrogenase: sthA (JET14_12330).
* NAD+ => Nicotinamide. NAD+ + Histone N6-acetyl-L-lysine + H2O <=> Nicotinamide + Histone-L-lysine + O-Acetyl-ADP-ribose + H+ (R10633, EC 2.3.1.286). Catalysed by NAD-dependent protein deacetylase/lipoamidase: JET14_19110.
* NAD+ => Nicotinamide. NAD+ + Protein N6-acetyl-L-lysine + H2O <=> Nicotinamide + Protein lysine + O-Acetyl-ADP-ribose + H+ (R10634, EC 2.3.1.286). Catalysed by NAD-dependent protein deacetylase/lipoamidase: JET14_19110.
* NAD+ <=> NADP+. NADPH + NAD+ + H+ <=> NADP+ + NADH + H+ (R13176, EC 7.1.1.1). Catalysed by proton-translocating NAD(P)+ transhydrogenase subunit alpha: JET14_05325, JET14_05330; proton-translocating NAD(P)+ transhydrogenase subunit beta: JET14_05335.
* Nicotinamide D-ribonucleotide => Nicotinate D-ribonucleotide. Nicotinamide D-ribonucleotide + H2O <=> Nicotinate D-ribonucleotide + Ammonia (R02322, EC 3.5.1.42). Catalysed by nicotinamide-nucleotide amidase: JET14_09480.
* Nicotinamide D-ribonucleotide => Nicotinamide-beta-riboside. Nicotinamide D-ribonucleotide + H2O <=> Nicotinamide-beta-riboside + Orthophosphate (R02323, EC 3.1.3.5). Catalysed by 5'/3'-nucleotidase: surE; 5'-nucleotidase / UDP-sugar diphosphatase: JET14_04050.
* Nicotinamide-beta-riboside <=> Nicotinamide. Nicotinamide-beta-riboside + Orthophosphate <=> Nicotinamide + alpha-D-Ribose 1-phosphate (R02294, EC 2.4.2.1). Catalysed by purine-nucleoside phosphorylase: JET14_03420.

Modules complete in this genome
* NAD biosynthesis, aspartate => quinolinate => NAD (M00115)
